EMBL GEMs Cedecea neteri SSMD04: Exchange and demand reactions
Organism: Cedecea neteri SSMD04
317 reactions.

Boundary reactions, extracellular space, both ways: (R)-Propane-1,2-diol; (S)-Propane-1,2-diol; D-Glucose; H2O; 1,4-alpha-D-glucan; 2',3'-Cyclic AMP; 2',3'-Cyclic CMP; 2',3'-Cyclic GMP; 2',3'-Cyclic UMP; 2,3-diaminopropionate; Meso-2,6-Diaminoheptanedioate; 2-Dehydro-D-gluconate; H+; 2 Hydroxymethyl phenol; 2-Phosphoglycolate; 3,4-Dihydroxyphenylacetaldehyde; L-Leucine; 3'-AMP; 3'-cmp; 3'-GMP; 3 Hydroxyphenylacetic acid; 3-Hydroxypropanoate; L-alanine-D-glutamate-meso-2,6-diaminoheptanedioate; 3'-UMP; 4-Hydroxybenzoate; 4-Hydroxyphenylacetaldehyde; L-Alanine; 4-Hydroxy-L-threonine; Chloride; L-alanine-D-glutamate-meso-2,6-diaminoheptanedioate-D-alanine; 5-Dehydro-D-gluconate; L-Arabinose; 4-Aminobutanoate; Acetoacetate; Acetaldehyde; N-Acetyl-D-galactosamine 1-phosphate; N-Acetyl-D-galactosamine; N-Acetyl-D-glucosamine 1-phosphate; N-Acetyl-D-glucosamine; Acetate; Choline; N-Acetyl-D-mannosamine; N-Acetylmuramate; 4-Amino-4-deoxy-L-arabinose modified core oligosaccharide lipid A; Cis-Aconitate; Phosphate; O-Acetyl-L-serine; Adenosine; Inosine; Ammonium; Adenine; Agmatine; 2-Oxoglutarate; L-Malate; D-Alanyl-D-alanine; L-Asparagine; L-Cysteine; D-Alanine; L-Glutamine; Glycine; L-Serine; L-Threonine; L-Arginine; D-Allose; Allantoin; AMP; Cys-Gly; Maltose; Maltotriose; N-Acetyl-D-glucosamine(anhydrous)N-Acetylmuramic acid; D Arabinose; Fe3+; Arbutin; L-Lysine; Ornithine; L-Ascorbate; L-Aspartate; L-Phenylalanine; Arsenite; Arsenate; Potassium; L-Proline; Beta-Alanine; Cellobiose; Methanol; Alpha Methyl D glucoside; Beta Methylglucoside; Butanesulfonate; Butyrate (n-C4:0); Benzoate; Calcium; 1,5-Diaminopentane; N,N'-diacetylchitobiose; Citrate; Magnesium; Mn2+; Co2+; Zinc; Succinate; Formate; Cold adapted KDO(2)-lipid (A); Oxalate; CMP; CO2; Core oligosaccharide lipid A; Core oligosaccharide lipid A diphosphate; L-Carnitine; Cytosine; Cu2+; Cu+; Hydrogen cyanide; Cyanate; O2; D-Cysteine; L-Glutamate; Cytidine; Diacetyl; Deoxyadenosine; Deoxyinosine; DAMP; Decanoate (n-C10:0); DCMP; Deoxycytidine; Dodecanoate (n-C12:0); 2-Dehydro-3-deoxy-D-gluconate; DGMP; Deoxyguanosine; Dihydroxyacetone; DIMP; D-Lactate; Dimethyl sulfide; Dimethyl sulfoxide; Dopamine; Deoxyribose; D-Serine; DTMP; DUMP; Deoxyuridine; 1-deoxy-D-xylulose; (enterobacterial common antigen)x4 core oligosaccharide lipid A; Phosphoethanolamine KDO(2)-lipid (A); D-Galacturonate; Hexadecanoate (n-C16:0); Hexadecenoate (n-C16:1); Octadecanoate (n-C18:0); Octadecenoate (n-C18:1); Tetradecanoate (n-C14:0); Ethanolamine; Ethanesulfonate; Ethanol.

Boundary reactions, extracellular space, both ways: H2; D-Fructose 6-phosphate; Formaldehyde; Fe2+; Fe(III)dicitrate; Enterochelin; Fe-enterobactin; Ferroxamine; Ferroxamine minus Fe(3); Formamide; D-Fructose; D-Fructuronate; L-Fucose; Fumarate; D-Glucose 1-phosphate; Sn-Glycero-3-phosphocholine; Sn-Glycero-3-phosphoethanolamine; Glycerophosphoglycerol; Sn-Glycero-3-phospho-1-inositol; Glycerophosphoserine; D-Glucose 6-phosphate; Alpha-D-Galactose 1-phosphate; D-Galactose; Beta D-Galactose; L-Galactonate; D-Galactonate; D-Galactarate; Galactitol; D-Glucosamine 6-phosphate; D-Glucosamine; GDP; Reduced glutathione; D-Gluconate; D-Glucarate; D-Glucuronate 1-phosphate; D-Glucuronate; Glycerol 3-phosphate; D-Glyceraldehyde; Glycine betaine; Glycerol 2-phosphate; (R)-Glycerate; Glycolate; Glycerol; GMP; Guanosine; Hydrogen peroxide; GTP; Guanine; Hydrogen sulfide; 3-hydroxycinnamic acid; L-Histidine; L-Homoserine; 4-Hydroxyphenylacetate; 3-(3-hydroxy-phenyl)propionate; Hydroquinone; Hypoxanthine; Hexanoate (n-C6:0); Taurine; Isocitrate; L-Idonate; L-Isoleucine; IMP; Indole; Myo-Inositol; Isethionic acid; KDO(2)-lipid IV(A); Lactose; L-alanine-D-glutamate; L-alanine-L-glutamate; KDO(2)-lipid (A); Hepta-acylated core oligosaccharide lipid A (E. coli); Hepta-acylated KDO(2)-lipid (A); Lipoate; L-Lactate; D-Malate; Maltohexaose; Maltopentaose; Maltotetraose; D-Mannose 6-phosphate; D-Mannose; 2(alpha-D-Mannosyl)-D-glycerate; Melibiose; L-Methionine; L-Methionine Sulfoxide; L-methionine-R-sulfoxide; D-Mannitol; Molybdate; Methanesulfonate; Nitrous oxide; Nicotinate; NMN; Nitrite; UMP; N Ribosylnicotinamide C11H15N2O5; Nitrate; Nitric oxide; Uridine; Oxaloacetate; Octanoate (n-C8:0); Orotate; Phenylacetaldehyde; Phenylacetic acid; Phenethylamine; (R)-Pantothenate; Propanal; Propionate (n-C3:0); Phenylpropanoate; Phosphonate; L-Prolinylglycine; O-Phospho-L-serine; Putrescine; Pyruvate; Quinate; UDPglucose; Sulfate; L-Tryptophan; L-Tyrosine; L-Valine; Alpha-D-Ribose 5-phosphate; Raffinose; Spermidine; Thiocyanate; UDPgalactose; Urea; D-Ribose; Salmochelin-S4-Fe-III; Salmochelin-S4; Salicin; D-Sorbitol; Shikimate; Sulfite; Sulfur; Sucrose; Sulfoacetate; D-Tagatose; D-tartrate; L-tartrate; Tetrathionate; Thiamin; Thymidine; Thymine; L-Threonine O-3-phosphate; Trimethylamine; Trimethylamine N-oxide; Toluene; Trehalose; Thiosulfate; Tetradecenoate (n-C14:1); Tyramine; Phosphotyrosine.

Boundary reactions, extracellular space, both ways: UDP-N-acetyl-D-glucosamine; UDP-N-acetyl-D-galactosamine; UDP-D-glucuronate; Uracil; Xanthine; Xanthosine 5'-phosphate; Xanthosine; D-Xylose.

Boundary reactions, cytosol, leaves the system: 2-Octaprenyl-6-hydroxyphenol; P-Cresol; 4-Hydroxy-benzyl alcohol; 5'-deoxyribose; Bis-molybdopterin guanine dinucleotide; Heme O; 4-hydroxy-5-methyl-3(2H)-furanone; Lipoate (protein bound); Siroheme.